Fructose and mannose metabolism in Pseudomonas sp. StFLB209
Subsystem of KBase model GCF_000829415.1, a genome-scale metabolic model of Pseudomonas sp. StFLB209. It holds 6 reactions and 9 genes.
The model file names no subsystems; reactions are grouped by the subsystem or pathway that their identifiers have in BiGG, VMH, KEGG or MetaCyc, so a group may be only a fragment of its pathway.

1. ATP:D-fructose-1-phosphate 6-phosphotransferase (rxn01492_c0), EC 2.7.1.56
   ATP + D-fructose-1-phosphate <-> ADP + H+ + D-fructose-1,6-bisphosphate  (cytosol)
   Genes: PSCI_RS14075

2. D-Fructose 1-phosphate D-glyceraldehyde-3-phosphate-lyase (rxn01870_c0), EC 4.1.2.13
   D-fructose-1-phosphate <-> Glycerone-phosphate + D-Glyceraldehyde  (cytosol)
   Genes: PSCI_RS10790

3. D-Mannose 6-phosphate 1,6-phosphomutase (rxn01329_c0), EC 5.4.2.8
   D-mannose-6-phosphate <-> D-Mannose1-phosphate  (cytosol)
   Genes: PSCI_RS08030

4. GDP:D-mannose-1-phosphate guanylyltransferase (rxn00640_c0), EC 2.7.7.22
   GDP + D-Mannose1-phosphate <-> Phosphate + GDP-mannose  (cytosol)
   Genes: PSCI_RS03715 and PSCI_RS26775 and PSCI_RS27575

5. GDP-mannose 4,6-hydro-lyase (GDP-4-dehydro-6-deoxy-D-mannose-forming) (rxn00642_c0), EC 4.2.1.47
   GDP-mannose -> H2O + GDP-4-dehydro-D-rhamnose  (cytosol)
   Genes: PSCI_RS26410 and PSCI_RS26830

6. GDP-D-mannose:NAD+ 6-oxidoreductase (rxn00638_c0), EC 1.1.1.132
   H2O + 2 NAD + GDP-mannose <-> 2 NADH + 3 H+ + GDP-D-mannuronate  (cytosol)
   Genes: PSCI_RS03660